Pathway: Sulfur relay system - Paenibacillus bovis
KEGG pathway pbv04122
Organism: Paenibacillus bovis (Prokaryotes > Bacteria > Bacilli > Paenibacillus)
Projected from a reference pathway through KEGG orthologs, so not all of it need apply to this organism.
Class: Genetic Information Processing > Folding, sorting and degradation

Interactions and regulation (reference wiring, genes placed by orthology):
  AR543_19640 [iscS]/AR543_18000 [iscS] activates AR543_18485 [TST].
  AR543_09775 [moaX] activates AR543_09775 [moaX].
  AR543_19640 [iscS]/AR543_18000 [iscS] activates AR543_17995 [thiI].
  AR543_17995 [thiI] binds AR543_15185 [thiF].
  AR543_15195 [thiS] activates AR543_15185 [thiF].

Genes:
  AR543_19640: cysteine desulfurase NifS [K04487; EC 2.8.1.7]
  AR543_18000: cysteine desulfurase [K04487; EC 2.8.1.7]
  AR543_18485: 3-mercaptopyruvate sulfurtransferase [K01011; EC 2.8.1.1, 2.8.1.2]
  AR543_19650: tRNA 2-thiouridine(34) synthase MnmA [K00566; EC 2.8.1.13]
  AR543_14625: cyclic pyranopterin phosphate synthase [K03639; EC 4.1.99.22]
  AR543_19130: cyclic pyranopterin phosphate synthase [K03639; EC 4.1.99.22]
  AR543_09775: molybdopterin converting factor [K21142; EC 2.8.1.12]
  AR543_08285: molybdenum cofactor biosynthesis protein C [K03637; EC 4.6.1.17]
  AR543_08290: molybdenum cofactor biosynthesis protein [K03831; EC 2.7.7.75]
  AR543_11645: molybdenum cofactor biosynthesis protein [K03638; EC 2.7.7.75]
  AR543_17995: tRNA 4-thiouridine(8) synthase ThiI [K03151; EC 2.8.1.4]
  AR543_15195: thiamine biosynthesis protein ThiS [K03154]
  AR543_15185: thiamine biosynthesis protein ThiF [K03148; EC 2.7.7.73]
